Acylglycerides metabolism in Salmo salar
Subsystem of 8030 (GEMsforTrophicLevels), a genome-scale metabolic model of Salmo salar. It holds 21 reactions and 75 genes.

1. HMR_0001, EC 3.1.1.34, 3.1.1.23
   chylomicron → chylomicron remnant + 77243 TAG-chylomicron pool  (extracellular)
   Genes: ENSSSAG00000000658 or LOC106613695 or ENSSSAG00000061557 or LOC106569629 or mgll or abhd12 or abhd6b or LOC106573546 or hspg2 or LOC106566779
   Evidence: PMID 3942763, 1279089, 5057882, 8728311, 16200213

2. Lipoprotein Lipase, EC 3.1.1.34
   H2O + TAG-chylomicron pool → 1,2-diacylglycerol-chylomicron pool + fatty acid-chylomicron pool  (extracellular)
   Genes: LOC106613695 or LOC106569629 or LOC106573546

3. Triacylglycerol Lipase, EC 3.1.1.3
   1,2-diacylglycerol-chylomicron pool + H2O → 1-acylglycerol-chylomicron pool + fatty acid-chylomicron pool  (extracellular)
   Genes: ENSSSAG00000000478 or LOC106605704 or ENSSSAG00000003952 or lpl2a or LOC106577399 or LOC106576159 or pnpla2 or ENSSSAG00000039660 or aadac or LOC106585939 or ext2 or LOC106562320 or LOC106576157 or LOC100136561 or LOC106563237 or aaad or LOC106584779 or LOC106573544 or lipe or LOC106609320 or LOC106590500 or lips or LOC106579476 or lipca

4. HMR_0005, EC 3.1.1.23
   1-acylglycerol-chylomicron pool + H2O → glycerol + fatty acid-chylomicron pool  (cytosol)
   Genes: ENSSSAG00000061557 or mgll or abhd12 or abhd6b or LOC106566779

5. HMR_0449, EC 1.1.5.3
   FAD + sn-glycerol-3-phosphate → DHAP + FADH2  (mitochondria)
   Genes: ENSSSAG00000015440 or LOC106574870 or LOC106581822 or ENSSSAG00000076318
   Evidence: PMID 7821823, 8687421, 8163052

6. HMR_0668, EC 3.1.1.3
   1,2-diacylglycerol-LD-PI pool + H2O → 1-acylglycerol-LD-PI pool + H+ + fatty acid pool  (cytosol)
   Genes: ENSSSAG00000000478 or LOC106605704 or ENSSSAG00000003952 or lpl2a or LOC106577399 or LOC106576159 or pnpla2 or ENSSSAG00000039660 or aadac or LOC106585939 or ext2 or LOC106562320 or LOC106576157 or LOC100136561 or LOC106563237 or aaad or LOC106584779 or LOC106573544 or lipe or LOC106609320 or LOC106590500 or lips or LOC106579476 or lipca
   Evidence: PMID 11812220, 15224187

7. HMR_0683, EC 3.1.1.23
   1-acylglycerol-LD-PI pool + H2O → glycerol + H+ + fatty acid pool  (cytosol)
   Genes: ENSSSAG00000061557 or mgll or abhd12 or abhd6b or LOC106566779
   Evidence: PMID 15272052, 8526865, 889853, 9341166

8. HMR_0669, EC 3.1.1.3
   1,2-diacylglycerol-LD-PC pool + H2O → 1-acylglycerol-LD-PC pool + H+ + fatty acid pool  (cytosol)
   Genes: ENSSSAG00000000478 or LOC106605704 or ENSSSAG00000003952 or lpl2a or LOC106577399 or LOC106576159 or pnpla2 or ENSSSAG00000039660 or aadac or LOC106585939 or ext2 or LOC106562320 or LOC106576157 or LOC100136561 or LOC106563237 or aaad or LOC106584779 or LOC106573544 or lipe or LOC106609320 or LOC106590500 or lips or LOC106579476 or lipca
   Evidence: PMID 11812220, 15224187

9. HMR_0680, EC 3.1.1.23
   1-acylglycerol-LD-PC pool + H2O → glycerol + H+ + fatty acid pool  (cytosol)
   Genes: ENSSSAG00000061557 or mgll or abhd12 or abhd6b or LOC106566779
   Evidence: PMID 15272052, 8526865, 889853, 9341166

10. HMR_0670, EC 3.1.1.3
   1,2-diacylglycerol-LD-PE pool + H2O → 1-acylglycerol-LD-PE pool + H+ + fatty acid pool  (cytosol)
   Genes: ENSSSAG00000000478 or LOC106605704 or ENSSSAG00000003952 or lpl2a or LOC106577399 or LOC106576159 or pnpla2 or ENSSSAG00000039660 or aadac or LOC106585939 or ext2 or LOC106562320 or LOC106576157 or LOC100136561 or LOC106563237 or aaad or LOC106584779 or LOC106573544 or lipe or LOC106609320 or LOC106590500 or lips or LOC106579476 or lipca
   Evidence: PMID 11812220, 15224187

11. HMR_0681, EC 3.1.1.23
   1-acylglycerol-LD-PE pool + H2O → glycerol + H+ + fatty acid pool  (cytosol)
   Genes: ENSSSAG00000061557 or mgll or abhd12 or abhd6b or LOC106566779
   Evidence: PMID 15272052, 8526865, 889853, 9341166

12. HMR_0671, EC 3.1.1.3
   1,2-diacylglycerol-LD-PS pool + H2O → 1-acylglycerol-LD-PS pool + H+ + fatty acid pool  (cytosol)
   Genes: ENSSSAG00000000478 or LOC106605704 or ENSSSAG00000003952 or lpl2a or LOC106577399 or LOC106576159 or pnpla2 or ENSSSAG00000039660 or aadac or LOC106585939 or ext2 or LOC106562320 or LOC106576157 or LOC100136561 or LOC106563237 or aaad or LOC106584779 or LOC106573544 or lipe or LOC106609320 or LOC106590500 or lips or LOC106579476 or lipca
   Evidence: PMID 11812220, 15224187

13. HMR_0682, EC 3.1.1.23
   1-acylglycerol-LD-PS pool + H2O → glycerol + H+ + fatty acid pool  (cytosol)
   Genes: ENSSSAG00000061557 or mgll or abhd12 or abhd6b or LOC106566779
   Evidence: PMID 15272052, 8526865, 889853, 9341166

14. Triacylglycerol Lipase, EC 3.1.1.3
   1,2-diacylglycerol-LD-SM pool + H2O → 1-acylglycerol-LD-SM pool + H+ + fatty acid pool  (cytosol)
   Genes: ENSSSAG00000000478 or LOC106605704 or ENSSSAG00000003952 or lpl2a or LOC106577399 or LOC106576159 or pnpla2 or ENSSSAG00000039660 or aadac or LOC106585939 or ext2 or LOC106562320 or LOC106576157 or LOC100136561 or LOC106563237 or aaad or LOC106584779 or LOC106573544 or lipe or LOC106609320 or LOC106590500 or lips or LOC106579476 or lipca
   Evidence: PMID 11812220, 15224187

15. HMR_0684, EC 3.1.1.23
   1-acylglycerol-LD-SM pool + H2O → glycerol + H+ + fatty acid pool  (cytosol)
   Genes: ENSSSAG00000061557 or mgll or abhd12 or abhd6b or LOC106566779
   Evidence: PMID 15272052, 8526865, 889853, 9341166

16. HMR_7588, EC 2.3.1.42
   DHAP + acyl-CoA pool → acylglycerone-phosphate + CoA  (cytosol)
   Genes: ENSSSAG00000069333 or gnpat

17. HMR_0604, EC 2.7.1.107
   1,2-diacylglycerol-LD-TAG pool + ATP → ADP + H+ + phosphatidate-LD-TAG pool  (cytosol)
   Genes: dgkb or LOC106586831 or LOC106587110 or LOC106567181 or dgkd or LOC106582257 or LOC106572530 or LOC106565409 or ENSSSAG00000046163 or ENSSSAG00000048131 or ENSSSAG00000053229 or ENSSSAG00000054221 or dgkg or dgkzb or LOC106581933 or ENSSSAG00000068911 or LOC106576074 or dgkza or LOC106611706 or LOC106582334

18. HMR_0605, EC 2.3.1.20, 2.3.1.22
   1,2-diacylglycerol-LD-TAG pool + acyl-CoA pool → CoA + TAG-LD pool  (cytosol)
   Genes: ENSSSAG00000004491 or LOC106581313 or LOC106603399 or LOC106588986 or ENSSSAG00000046304 or dgat1a or ENSSSAG00000047469 or mogt1 or LOC106603538 or LOC106567949 or ENSSSAG00000072508 or LOC106581137 or ENSSSAG00000075210 or LOC106567948 or ENSSSAG00000076166
   Evidence: PMID 9789033

19. HMR_0665, EC 3.1.1.3
   H2O + TAG-LD pool → 1,2-diacylglycerol-LD-TAG pool + H+ + fatty acid pool  (cytosol)
   Genes: ENSSSAG00000000478 or LOC106605704 or ENSSSAG00000003952 or lpl2a or LOC106577399 or LOC106576159 or pnpla2 or ENSSSAG00000039660 or aadac or LOC106585939 or ext2 or LOC106562320 or LOC106576157 or LOC100136561 or LOC106563237 or aaad or LOC106584779 or LOC106573544 or lipe or LOC106609320 or LOC106590500 or lips or LOC106579476 or lipca
   Evidence: PMID 11812220, 15224187

20. HMR_0667, EC 3.1.1.3
   1,2-diacylglycerol-LD-TAG pool + H2O → 1-acylglycerol-LD-TG1 pool + H+ + fatty acid pool  (cytosol)
   Genes: ENSSSAG00000000478 or LOC106605704 or ENSSSAG00000003952 or lpl2a or LOC106577399 or LOC106576159 or pnpla2 or ENSSSAG00000039660 or aadac or LOC106585939 or ext2 or LOC106562320 or LOC106576157 or LOC100136561 or LOC106563237 or aaad or LOC106584779 or LOC106573544 or lipe or LOC106609320 or LOC106590500 or lips or LOC106579476 or lipca
   Evidence: PMID 11812220, 15224187

21. HMR_0679, EC 3.1.1.23
   1-acylglycerol-LD-TG1 pool + H2O → glycerol + H+ + fatty acid pool  (cytosol)
   Genes: ENSSSAG00000061557 or mgll or abhd12 or abhd6b or LOC106566779
   Evidence: PMID 15272052, 8526865, 889853, 9341166

Genes: ENSSSAG00000000658, LOC106613695, ENSSSAG00000061557, LOC106569629, mgll, abhd12, abhd6b, LOC106573546, hspg2, LOC106566779, ENSSSAG00000000478, LOC106605704, ENSSSAG00000003952, lpl2a, LOC106577399, LOC106576159, pnpla2, ENSSSAG00000039660, aadac, LOC106585939, ext2, LOC106562320, LOC106576157, LOC100136561, LOC106563237, aaad, LOC106584779, LOC106573544, lipe, LOC106609320, LOC106590500, lips, LOC106579476, lipca, ENSSSAG00000015440, LOC106574870, LOC106581822, ENSSSAG00000076318, dgkb, LOC106586831, LOC106587110, LOC106567181, dgkd, LOC106582257, LOC106572530, LOC106565409, ENSSSAG00000046163, ENSSSAG00000048131, ENSSSAG00000053229, ENSSSAG00000054221, dgkg, dgkzb, LOC106581933, ENSSSAG00000068911, LOC106576074, dgkza, LOC106611706, LOC106582334, ENSSSAG00000004491, LOC106581313, LOC106603399, LOC106588986, ENSSSAG00000046304, dgat1a, ENSSSAG00000047469, mogt1, LOC106603538, LOC106567949, ENSSSAG00000072508, LOC106581137, ENSSSAG00000075210, LOC106567948, ENSSSAG00000076166, ENSSSAG00000069333, gnpat